Butanoate metabolism - Fontisubflavum oceani
KEGG pathway rhoc00650
Organism: Fontisubflavum oceani (Prokaryotes > Bacteria > Alphaproteobacteria > Fontisubflavum)
Projected from a reference pathway through KEGG orthologs, so not all of it need apply to this organism.
Class: Metabolism > Carbohydrate metabolism

## Ketone body biosynthesis, acetyl-CoA => acetoacetate/3-hydroxybutyrate/acetone (module M00088, partly present)
Step 1: Acetyl-CoA <=> Acetoacetyl-CoA. 2 Acetyl-CoA <=> CoA + Acetoacetyl-CoA (R00238, EC 2.3.1.9). Catalysed by acetyl-CoA C-acetyltransferase: QTA57_00585, QTA57_00605, QTA57_04095, QTA57_06795.
Step 2: Acetoacetyl-CoA + Acetyl-CoA => (S)-3-Hydroxy-3-methylglutaryl-CoA. (S)-3-Hydroxy-3-methylglutaryl-CoA + CoA <=> Acetyl-CoA + H2O + Acetoacetyl-CoA (R01978, EC 2.3.3.10). Catalysed by hydroxymethylglutaryl-CoA synthase: QTA57_00610.
Step 3: (S)-3-Hydroxy-3-methylglutaryl-CoA => Acetoacetate + Acetyl-CoA. (S)-3-Hydroxy-3-methylglutaryl-CoA <=> Acetyl-CoA + Acetoacetate (R01360, EC 4.1.3.4). Catalysed by hydroxymethylglutaryl-CoA lyase: QTA57_00270.
Step 4: Acetoacetate <=> (R)-3-Hydroxybutanoate. (R)-3-Hydroxybutanoate + NAD+ <=> Acetoacetate + NADH + H+ (R01361, EC 1.1.1.30). Catalysed by 3-hydroxybutyrate dehydrogenase: QTA57_03610.
Step 5: From the product of step 3: Acetoacetate => Acetone. Reaction R01366. No gene is listed for this step.

## GABA (gamma-Aminobutyrate) shunt (module M00027, partly present)
Step 1: L-Glutamate => 4-Aminobutanoate. Reaction R00261. No gene is listed for this step.
Step 2: 4-Aminobutanoate <=> Succinate semialdehyde. 4-Aminobutanoate + Pyruvate <=> Succinate semialdehyde + L-Alanine (R10178, EC 2.6.1.96). Catalysed by 4-aminobutyrate---pyruvate transaminase: QTA57_09615.
Step 3: Succinate semialdehyde => Succinate. Succinate semialdehyde + NAD+ + H2O <=> Succinate + NADH + H+ (R00713, EC 1.2.1.16). Catalysed by succinate-semialdehyde dehydrogenase / glutarate-semialdehyde dehydrogenase: QTA57_02805, QTA57_15280. Alternatively: Succinate semialdehyde + NADP+ + H2O <=> Succinate + NADPH + H+ (R00714, EC 1.2.1.16, 1.2.1.79). Catalysed by succinate-semialdehyde dehydrogenase / glutarate-semialdehyde dehydrogenase: QTA57_02805, QTA57_15280.

## Further reactions
Succinate <=> Fumarate. Quinone + Succinate <=> Hydroquinone + Fumarate (R02164, EC 1.3.5.1). Catalysed by succinate dehydrogenase iron-sulfur subunit: QTA57_01930; succinate dehydrogenase cytochrome b subunit: sdhC (QTA57_01900); succinate dehydrogenase membrane anchor subunit: sdhD (QTA57_01905).
Pyruvate => (S)-2-Acetolactate. (S)-2-Acetolactate + CO2 <=> 2 Pyruvate (R00226, EC 2.2.1.6). Catalysed by acetolactate synthase I/III small subunit: ilvN (QTA57_12525).
Crotonoyl-CoA <=> (S)-3-Hydroxybutanoyl-CoA. (S)-3-Hydroxybutanoyl-CoA <=> Crotonoyl-CoA + H2O (R03026, EC 4.2.1.150, 4.2.1.17). Catalysed by short-chain-enoyl-CoA hydratase: QTA57_06260, QTA57_16235; 3-hydroxyacyl-CoA dehydrogenase / enoyl-CoA hydratase / 3-hydroxybutyryl-CoA epimerase: QTA57_00590.
(S)-3-Hydroxybutanoyl-CoA <=> Acetoacetyl-CoA. (S)-3-Hydroxybutanoyl-CoA + NAD+ <=> Acetoacetyl-CoA + NADH + H+ (R01975, EC 1.1.1.35). Catalysed by 3-hydroxyacyl-CoA dehydrogenase / enoyl-CoA hydratase / 3-hydroxybutyryl-CoA epimerase: QTA57_00590; 3-hydroxyacyl-CoA dehydrogenase: QTA57_10040.
(S)-3-Hydroxybutanoyl-CoA <=> Acetoacetyl-CoA. (S)-3-Hydroxybutanoyl-CoA + NADP+ <=> Acetoacetyl-CoA + NADPH + H+ (R01976, EC 1.1.1.157). Catalysed by 3-hydroxybutyryl-CoA dehydrogenase: QTA57_00620, QTA57_07160.
(S)-3-Hydroxybutanoyl-CoA <=> (R)-3-Hydroxybutanoyl-CoA (R03276, EC 5.1.2.3). Catalysed by 3-hydroxyacyl-CoA dehydrogenase / enoyl-CoA hydratase / 3-hydroxybutyryl-CoA epimerase: QTA57_00590.
(R)-3-Hydroxybutanoyl-CoA <=> Crotonoyl-CoA. (R)-3-Hydroxybutanoyl-CoA <=> Crotonoyl-CoA + H2O (R03027, EC 4.2.1.55). Catalysed by 3-hydroxybutyryl-CoA dehydratase: QTA57_09105.
(R)-3-Hydroxybutanoyl-CoA <=> Poly-beta-hydroxybutyrate. n (R)-3-Hydroxybutanoyl-CoA <=> Poly-beta-hydroxybutyrate + n CoA (R04254, EC 2.3.1.304). Catalysed by poly[(R)-3-hydroxyalkanoate] polymerase subunit PhaC: phaC (QTA57_09600).
Poly-beta-hydroxybutyrate <=> (R)-3-((R)-3-Hydroxybutanoyloxy)butanoate. Poly-beta-hydroxybutyrate + H2O <=> Poly[(R)-3-hydroxybutanoate]x + (R)-3-((R)-3-Hydroxybutanoyloxy)butanoate (R05118, EC 3.1.1.75). Catalysed by poly(3-hydroxybutyrate) depolymerase: phaZ (QTA57_09595).

## Other genes on the map
QTA57_01200: CoA transferase subunit
QTA57_01205: 3-oxoacid CoA-transferase subunit
